1-deoxy-D-xylulose 5-phosphate biosynthesis in Pelagerythrobacter rhizovicinus

Class: Metabolic intermediate biosynthesis. Proteins placed by automatic annotation (unreviewed entries).

Sub-pathway: 1-deoxy-D-xylulose 5-phosphate from D-glyceraldehyde 3-phosphate and pyruvate
Step 1 of 1: 1-deoxy-D-xylulose-5-phosphate synthase (EC 2.2.1.7). Genes: dxs (ETX26_12055, A0A4Q2KN57)
  D-glyceraldehyde 3-phosphate + pyruvate + H(+) = 1-deoxy-D-xylulose 5-phosphate + CO2 [RHEA:12605]
